Organism: Devosia chinhatensis. Proteins placed by automatic annotation (unreviewed entries).

Sub-pathway: L-tryptophan from chorismate
Step 1 of 5: anthranilate synthase (EC 4.1.3.27). Genes: trpE (VE26_06590, A0A0F5FL12)
  chorismate + L-glutamine = anthranilate + pyruvate + L-glutamate + H(+) [RHEA:21732]
Step 2 of 5: anthranilate phosphoribosyltransferase (EC 2.4.2.18). Genes: trpD (VE26_06600, A0A0F5FL47)
  N-(5-phospho-beta-D-ribosyl)anthranilate + diphosphate = 5-phospho-alpha-D-ribose 1-diphosphate + anthranilate [RHEA:11768]
Step 3 of 5: phosphoribosylanthranilate isomerase (EC 5.3.1.24). Genes: trpF (VE26_14760, A0A0F5FH22)
  N-(5-phospho-beta-D-ribosyl)anthranilate = 1-(2-carboxyphenylamino)-1-deoxy-D-ribulose 5-phosphate [RHEA:21540]
Step 4 of 5: indole-3-glycerol-phosphate synthase (EC 4.1.1.48). Genes: trpC (VE26_06605, A0A0F5FN05)
  1-(2-carboxyphenylamino)-1-deoxy-D-ribulose 5-phosphate + H(+) = (1S,2R)-1-C-(indol-3-yl)glycerol 3-phosphate + CO2 + H2O [RHEA:23476]
Step 5 of 5: tryptophan synthase (EC 4.2.1.20). Genes: trpB (VE26_14765, A0A0F5FGA3), trpA (VE26_14770, A0A0F5FI43)
  (1S,2R)-1-C-(indol-3-yl)glycerol 3-phosphate + L-serine = D-glyceraldehyde 3-phosphate + L-tryptophan + H2O [RHEA:10532]

Pathway: L-tryptophan biosynthesis (amino-acid biosynthesis) in Devosia chinhatensis.
